Pyridoxine 5'-phosphate biosynthesis in Rhodopirellula bahusiensis

Class: Cofactor biosynthesis. Proteins placed by automatic annotation (unreviewed entries).

Sub-pathway: pyridoxine 5'-phosphate from D-erythrose 4-phosphate
Step 3 of 5: phosphoserine transaminase (EC 2.6.1.52). Genes: serC (CEE69_14780, A0A2G1W6M2)
  4-(phosphooxy)-L-threonine + 2-oxoglutarate = (R)-3-hydroxy-2-oxo-4-phosphooxybutanoate + L-glutamate [RHEA:16573]
  O-phospho-L-serine + 2-oxoglutarate = 3-phosphooxypyruvate + L-glutamate [RHEA:14329]
Step 5 of 5: pyridoxine 5'-phosphate synthase (EC 2.6.99.2). Genes: pdxJ (CEE69_01430, A0A2G1WDB7)
  3-amino-2-oxopropyl phosphate + 1-deoxy-D-xylulose 5-phosphate = pyridoxine 5'-phosphate + phosphate + 2 H2O + H(+) [RHEA:15265]
